Glycerol degradation via glycerol kinase pathway in Takifugu flavidus

Class: Polyol metabolism. Proteins placed by automatic annotation (unreviewed entries).

Sub-pathway: sn-glycerol 3-phosphate from glycerol
Step 1 of 1: glycerol kinase (EC 2.7.1.30). Genes: D4764_01G0001190 (A0A5C6PKQ2)
  glycerol + ATP = sn-glycerol 3-phosphate + ADP + H(+) [RHEA:21644]

Not placed at a step:
Other members. Genes: D4764_03G0009270 (A0A5C6NAS2), D4764_15G0002510 (A0A5C6P422)
